# Phytohormone action > signalling peptides > NCRP (non-cysteine-rich-peptide) category > IMA/FEP-peptide activity

Organism: Populus trichocarpa
Source: MapMan bin assignment (PLAZA 5.0)

Phytohormone action > signalling peptides > NCRP (non-cysteine-rich-peptide) category > IMA/FEP-peptide activity > IMA/FEP precursor polypeptide (3):
- Potri.005G096200
- Potri.005G206901
- Potri.002G055566

Identifier: 11.10.1.11
Parent bin: Phytohormone action > signalling peptides > NCRP (non-cysteine-rich-peptide) category
Child terms with annotated genes: Phytohormone action > signalling peptides > NCRP (non-cysteine-rich-peptide) category > IMA/FEP-peptide activity > IMA/FEP precursor polypeptide (3)
